MapMan bin: Protein biosynthesis > translation initiation > Pre-Initiation Complex (PIC) module > eIF2 Met-tRNA binding factor activity > eIF2 Met-tRNA binding factor complex > component eIF2-gamma
Species: Vanilla planifolia
Database: MapMan bin assignment (PLAZA 5.0)
Identifier: 17.4.1.2.1.3
Parent bin: Protein biosynthesis > translation initiation > Pre-Initiation Complex (PIC) module > eIF2 Met-tRNA binding factor activity > eIF2 Met-tRNA binding factor complex

Genes assigned to this bin (1):
- HPP92_000106
